Organism: Leptospira kemamanensis. Proteins placed by automatic annotation (unreviewed entries).

Sub-pathway: hydrogen sulfide from sulfite (NADPH route)
Step 1 of 1: assimilatory sulfite reductase (NADPH) (EC 1.8.1.2). Genes: cysI (EHQ59_08115, A0A4R9JTJ2)
  hydrogen sulfide + 3 NADP(+) + 3 H2O = sulfite + 3 NADPH + 4 H(+) [RHEA:13801]

Pathway: hydrogen sulfide biosynthesis (sulfur metabolism) in Leptospira kemamanensis.
